Purine metabolism - Streptomyces tanashiensis
KEGG pathway staa00230
Organism: Streptomyces tanashiensis (Prokaryotes > Bacteria > Actinomycetota > Streptomyces)
The steps and any description are KEGG's general ones. This genome's genes are matched to them by orthology.
Class: Metabolism > Nucleotide metabolism

De novo purine biosynthesis, PRPP + glutamine => IMP (module M00048, complete in this genome):
(1) 5-Phospho-alpha-D-ribose 1-diphosphate + L-Glutamine => 5-Phosphoribosylamine. 5-Phosphoribosylamine + Diphosphate + L-Glutamate <=> L-Glutamine + 5-Phospho-alpha-D-ribose 1-diphosphate + H2O (R01072, EC 2.4.2.14). Catalysed by amidophosphoribosyltransferase: purF (LDH80_19265).
(2) 5-Phosphoribosylamine => 5'-Phosphoribosylglycinamide. ATP + 5-Phosphoribosylamine + Glycine <=> ADP + Orthophosphate + 5'-Phosphoribosylglycinamide (R04144, EC 6.3.4.13). Catalysed by phosphoribosylamine---glycine ligase: purD (LDH80_19335).
(3) 5'-Phosphoribosylglycinamide => 5'-Phosphoribosyl-N-formylglycinamide. 10-Formyltetrahydrofolate + 5'-Phosphoribosylglycinamide <=> Tetrahydrofolate + 5'-Phosphoribosyl-N-formylglycinamide (R04325, EC 2.1.2.2). Catalysed by phosphoribosylglycinamide formyltransferase 1: purN (LDH80_16115).
(4) 5'-Phosphoribosyl-N-formylglycinamide => 2-(Formamido)-N1-(5'-phosphoribosyl)acetamidine. ATP + 5'-Phosphoribosyl-N-formylglycinamide + L-Glutamine + H2O <=> ADP + Orthophosphate + 2-(Formamido)-N1-(5'-phosphoribosyl)acetamidine + L-Glutamate (R04463, EC 6.3.5.3). Catalysed by phosphoribosylformylglycinamidine synthase subunit PurS: purS (LDH80_19295); phosphoribosylformylglycinamidine synthase subunit PurQ / glutaminase: purQ (LDH80_19290); phosphoribosylformylglycinamidine synthase subunit PurL: purL (LDH80_19285).
(5) 2-(Formamido)-N1-(5'-phosphoribosyl)acetamidine => Aminoimidazole ribotide. ATP + 2-(Formamido)-N1-(5'-phosphoribosyl)acetamidine <=> ADP + Orthophosphate + Aminoimidazole ribotide (R04208, EC 6.3.3.1). Catalysed by phosphoribosylformylglycinamidine cyclo-ligase: purM (LDH80_19260).
(6) Aminoimidazole ribotide => 5-Carboxyamino-1-(5-phospho-D-ribosyl)imidazole. ATP + Aminoimidazole ribotide + HCO3- <=> ADP + Orthophosphate + 5-Carboxyamino-1-(5-phospho-D-ribosyl)imidazole (R07404, EC 6.3.4.18). Catalysed by 5-(carboxyamino)imidazole ribonucleotide synthase: LDH80_24320.
(7) 5-Carboxyamino-1-(5-phospho-D-ribosyl)imidazole <=> 1-(5-Phospho-D-ribosyl)-5-amino-4-imidazolecarboxylate (R07405, EC 5.4.99.18). Catalysed by 5-(carboxyamino)imidazole ribonucleotide mutase: purE (LDH80_24325).
(8) 1-(5-Phospho-D-ribosyl)-5-amino-4-imidazolecarboxylate <=> 1-(5'-Phosphoribosyl)-5-amino-4-(N-succinocarboxamide)-imidazole. ATP + 1-(5-Phospho-D-ribosyl)-5-amino-4-imidazolecarboxylate + L-Aspartate <=> ADP + Orthophosphate + 1-(5'-Phosphoribosyl)-5-amino-4-(N-succinocarboxamide)-imidazole (R04591, EC 6.3.2.6). Catalysed by phosphoribosylaminoimidazole-succinocarboxamide synthase: LDH80_19320.
(9) 1-(5'-Phosphoribosyl)-5-amino-4-(N-succinocarboxamide)-imidazole <=> 1-(5'-Phosphoribosyl)-5-amino-4-imidazolecarboxamide. 1-(5'-Phosphoribosyl)-5-amino-4-(N-succinocarboxamide)-imidazole <=> Fumarate + 1-(5'-Phosphoribosyl)-5-amino-4-imidazolecarboxamide (R04559, EC 4.3.2.2). Catalysed by adenylosuccinate lyase: purB (LDH80_33235).
(10) 1-(5'-Phosphoribosyl)-5-amino-4-imidazolecarboxamide => 1-(5'-Phosphoribosyl)-5-formamido-4-imidazolecarboxamide. 10-Formyltetrahydrofolate + 1-(5'-Phosphoribosyl)-5-amino-4-imidazolecarboxamide <=> Tetrahydrofolate + 1-(5'-Phosphoribosyl)-5-formamido-4-imidazolecarboxamide (R04560, EC 2.1.2.3). Catalysed by phosphoribosylaminoimidazolecarboxamide formyltransferase / IMP cyclohydrolase: purH (LDH80_16110).
(11) 1-(5'-Phosphoribosyl)-5-formamido-4-imidazolecarboxamide <=> IMP. IMP + H2O <=> 1-(5'-Phosphoribosyl)-5-formamido-4-imidazolecarboxamide (R01127, EC 3.5.4.10). Catalysed by phosphoribosylaminoimidazolecarboxamide formyltransferase / IMP cyclohydrolase: purH.

Purine degradation, xanthine => urea (module M00546, complete in this genome):
(1) Xanthine => Urate. Xanthine + NAD+ + H2O <=> Urate + NADH + H+ (R02103, EC 1.17.1.4). Catalysed by xanthine dehydrogenase small subunit: LDH80_36195; xanthine dehydrogenase large subunit: xdhB (LDH80_36190).
(2) Urate => 5-Hydroxyisourate. Urate + Oxygen + H2O <=> 5-Hydroxyisourate + Hydrogen peroxide (R02106, EC 1.7.3.3). Catalysed by urate oxidase: pucL (LDH80_08970).
(3) 5-Hydroxyisourate => 5-Hydroxy-2-oxo-4-ureido-2,5-dihydro-1H-imidazole-5-carboxylate. 5-Hydroxyisourate + H2O <=> 5-Hydroxy-2-oxo-4-ureido-2,5-dihydro-1H-imidazole-5-carboxylate (R06601, EC 3.5.2.17). Catalysed by 5-hydroxyisourate hydrolase: uraH (LDH80_08975).
(4) 5-Hydroxy-2-oxo-4-ureido-2,5-dihydro-1H-imidazole-5-carboxylate => (S)-Allantoin. 5-Hydroxy-2-oxo-4-ureido-2,5-dihydro-1H-imidazole-5-carboxylate <=> (S)-Allantoin + CO2 (R06604, EC 4.1.1.97). Catalysed by 2-oxo-4-hydroxy-4-carboxy-5-ureidoimidazoline decarboxylase: LDH80_15880, uraD (LDH80_08980).
(5) (S)-Allantoin <=> Allantoate. (S)-Allantoin + H2O <=> Allantoate (R02425, EC 3.5.2.5). Catalysed by allantoinase: allB (LDH80_08840); allantoinase: puuE (LDH80_36485).
(6) Allantoate <=> Urea. Allantoate + H2O <=> (S)-Ureidoglycolate + Urea (R02422, EC 3.5.3.4). Catalysed by allantoicase: alc (LDH80_26040), alc (LDH80_08835).

Adenine ribonucleotide degradation, AMP => Urate (module M00958, complete in this genome):
(1) AMP => IMP. Reaction R00181. No gene is listed for this step.
(2) IMP => Inosine. IMP + H2O <=> Inosine + Orthophosphate (R01126, EC 3.1.3.5). Catalysed by 5'-nucleotidase: LDH80_18860; 5'-nucleotidase: LDH80_25260; 5'/3'-nucleotidase: LDH80_13715.
(3) From the substrate of step 1: AMP => Adenosine. AMP + H2O <=> Adenosine + Orthophosphate (R00183, EC 3.1.3.5). Catalysed by 5'-nucleotidase: LDH80_18860; 5'-nucleotidase: LDH80_25260; 5'/3'-nucleotidase: LDH80_13715.
(4) Adenosine => Inosine. Adenosine + H2O <=> Inosine + Ammonia (R01560, EC 3.5.4.4). Catalysed by adenosine deaminase: LDH80_15725, LDH80_16885, LDH80_08410; purine-nucleoside/S-methyl-5'-thioadenosine phosphorylase / adenosine deaminase: pgeF (LDH80_28850).
(5) Inosine <=> Hypoxanthine. Inosine + Orthophosphate <=> Hypoxanthine + alpha-D-Ribose 1-phosphate (R01863, EC 2.4.2.1). Catalysed by purine-nucleoside phosphorylase: LDH80_15635; purine-nucleoside/S-methyl-5'-thioadenosine phosphorylase / adenosine deaminase: pgeF; purine/pyrimidine-nucleoside phosphorylase: LDH80_05520.
(6) Hypoxanthine => Xanthine. Hypoxanthine + NAD+ + H2O <=> Xanthine + NADH + H+ (R01768, EC 1.17.1.4). Catalysed by xanthine dehydrogenase small subunit: LDH80_36195; xanthine dehydrogenase large subunit: xdhB.
(7) Xanthine => Urate. Reaction R02103 (LDH80_36195, xdhB), as in step 1 of module M00546.

Guanine ribonucleotide biosynthesis, IMP => GDP,GTP (module M00050, complete in this genome):
(1) IMP => Xanthosine 5'-phosphate. IMP + NAD+ + H2O <=> Xanthosine 5'-phosphate + NADH + H+ (R01130, EC 1.1.1.205). Catalysed by IMP dehydrogenase: LDH80_16290, guaB (LDH80_16295), LDH80_01925.
(2) Xanthosine 5'-phosphate => GMP. ATP + Xanthosine 5'-phosphate + Ammonia <=> AMP + Diphosphate + GMP (R01230, EC 6.3.5.2). Catalysed by GMP synthase (glutamine-hydrolysing): guaA (LDH80_16240). Alternatively: ATP + Xanthosine 5'-phosphate + L-Glutamine + H2O <=> AMP + Diphosphate + GMP + L-Glutamate (R01231, EC 6.3.5.2). Catalysed by GMP synthase (glutamine-hydrolysing): guaA.
(3) GMP <=> GDP. ATP + GMP <=> ADP + GDP (R00332, EC 2.7.4.8). Catalysed by guanylate kinase: gmk (LDH80_32175).
(4) GDP <=> GTP. ATP + GDP <=> ADP + GTP (R00330, EC 2.7.4.6). Catalysed by nucleoside-diphosphate kinase: ndk (LDH80_26235).

Adenine ribonucleotide biosynthesis, IMP => ADP,ATP (module M00049, complete in this genome):
(1) IMP => N6-(1,2-Dicarboxyethyl)-AMP. GTP + IMP + L-Aspartate <=> GDP + Orthophosphate + N6-(1,2-Dicarboxyethyl)-AMP (R01135, EC 6.3.4.4). Catalysed by adenylosuccinate synthase: LDH80_21475.
(2) N6-(1,2-Dicarboxyethyl)-AMP => AMP. N6-(1,2-Dicarboxyethyl)-AMP <=> Fumarate + AMP (R01083, EC 4.3.2.2). Catalysed by adenylosuccinate lyase: purB.
(3) AMP <=> ADP. ATP + AMP <=> 2 ADP (R00127, EC 2.7.4.3). Catalysed by adenylate kinase: LDH80_16560.
(4) ADP <=> ATP. ATP + NDP <=> ADP + Nucleoside triphosphate (R00331, EC 2.7.4.6). Catalysed by nucleoside-diphosphate kinase: ndk.

Deoxyribonucleotide biosynthesis, ADP/GDP/CDP/UDP => dATP/dGTP/dCTP/dUTP (module M00053, complete in this genome):
(1) ADP => dADP. dADP + Thioredoxin disulfide + H2O <=> Thioredoxin + ADP (R02017, EC 1.17.4.1). Catalysed by ribonucleoside-diphosphate reductase alpha chain: LDH80_11270, LDH80_14060; ribonucleoside-diphosphate reductase beta chain: LDH80_14065.
(2) dADP <=> dATP. ATP + dADP <=> ADP + dATP (R01137, EC 2.7.4.6). Catalysed by nucleoside-diphosphate kinase: ndk.
(3) New starting compound: GDP => dGDP. dGDP + Thioredoxin disulfide + H2O <=> GDP + Thioredoxin (R02019, EC 1.17.4.1). Catalysed by ribonucleoside-diphosphate reductase alpha chain: LDH80_11270, LDH80_14060; ribonucleoside-diphosphate reductase beta chain: LDH80_14065.
(4) dGDP <=> dGTP. ATP + dGDP <=> ADP + dGTP (R01857, EC 2.7.4.6). Catalysed by nucleoside-diphosphate kinase: ndk.
(5) New starting compound: CDP => dCDP. dCDP + Thioredoxin disulfide + H2O <=> Thioredoxin + CDP (R02024, EC 1.17.4.1). Catalysed by ribonucleoside-diphosphate reductase alpha chain: LDH80_11270, LDH80_14060; ribonucleoside-diphosphate reductase beta chain: LDH80_14065.
(6) dCDP => dCTP. ATP + dCDP <=> ADP + dCTP (R02326, EC 2.7.4.6). Catalysed by nucleoside-diphosphate kinase: ndk.
(7) New starting compound: UDP => dUDP. dUDP + Thioredoxin disulfide + H2O <=> Thioredoxin + UDP (R02018, EC 1.17.4.1). Catalysed by ribonucleoside-diphosphate reductase alpha chain: LDH80_11270, LDH80_14060; ribonucleoside-diphosphate reductase beta chain: LDH80_14065.
(8) dUDP => dUTP. ATP + dUDP <=> ADP + dUTP (R02331, EC 2.7.4.6). Catalysed by nucleoside-diphosphate kinase: ndk.

Guanine ribonucleotide degradation, GMP => Urate (module M00959, partly present):
(1) GMP => Guanosine. GMP + H2O <=> Guanosine + Orthophosphate (R01227, EC 3.1.3.5). Catalysed by 5'-nucleotidase: LDH80_18860; 5'-nucleotidase: LDH80_25260; 5'/3'-nucleotidase: LDH80_13715.
(2) Guanosine <=> Guanine. Guanosine + Orthophosphate <=> Guanine + alpha-D-Ribose 1-phosphate (R02147, EC 2.4.2.1). Catalysed by purine-nucleoside phosphorylase: LDH80_15635; purine-nucleoside/S-methyl-5'-thioadenosine phosphorylase / adenosine deaminase: pgeF; purine/pyrimidine-nucleoside phosphorylase: LDH80_05520.
(3) Guanine => Xanthine. Reaction R01676. No gene is listed for this step.
(4) Xanthine => Urate. Reaction R02103 (LDH80_36195, xdhB), as in step 1 of module M00546.

Further reactions:
* D-Ribose 5-phosphate => 5-Phospho-alpha-D-ribose 1-diphosphate. ATP + D-Ribose 5-phosphate <=> AMP + 5-Phospho-alpha-D-ribose 1-diphosphate (R01049, EC 2.7.6.1). Catalysed by ribose-phosphate pyrophosphokinase: LDH80_23760.
* 1-(5'-Phosphoribosyl)-5-amino-4-imidazolecarboxamide <=> 5-Amino-4-imidazolecarboxyamide. 1-(5'-Phosphoribosyl)-5-amino-4-imidazolecarboxamide + Diphosphate <=> 5-Amino-4-imidazolecarboxyamide + 5-Phospho-alpha-D-ribose 1-diphosphate (R04378, EC 2.4.2.7). Catalysed by adenine phosphoribosyltransferase: LDH80_32000.
* Adenine => Hypoxanthine. Adenine + H2O <=> Hypoxanthine + Ammonia (R01244, EC 3.5.4.2). Catalysed by adenine deaminase: LDH80_26565.
* Hypoxanthine => IMP. IMP + Diphosphate <=> Hypoxanthine + 5-Phospho-alpha-D-ribose 1-diphosphate (R01132, EC 2.4.2.8). Catalysed by hypoxanthine phosphoribosyltransferase: hpt (LDH80_22265).
* Adenine <=> Deoxyadenosine. Deoxyadenosine + Orthophosphate <=> Adenine + 2-Deoxy-D-ribose 1-phosphate (R02557, EC 2.4.2.1). Catalysed by purine-nucleoside phosphorylase: LDH80_15635.
* dAMP <=> dADP. ATP + dAMP <=> ADP + dADP (R01547, EC 2.7.4.3). Catalysed by adenylate kinase: LDH80_16560.
* dAMP <=> Deoxyadenosine. dAMP + H2O <=> Deoxyadenosine + Orthophosphate (R02088, EC 3.1.3.5). Catalysed by 5'-nucleotidase: LDH80_18860; 5'-nucleotidase: LDH80_25260; 5'/3'-nucleotidase: LDH80_13715.
* Deoxyadenosine => Deoxyinosine. Deoxyadenosine + H2O <=> Deoxyinosine + Ammonia (R02556, EC 3.5.4.4). Catalysed by adenosine deaminase: LDH80_15725, LDH80_16885, LDH80_08410.
* Deoxyinosine <=> Hypoxanthine. Deoxyinosine + Orthophosphate <=> Hypoxanthine + 2-Deoxy-D-ribose 1-phosphate (R02748, EC 2.4.2.1). Catalysed by purine-nucleoside phosphorylase: LDH80_15635.
* AMP <=> Adenine. AMP + Diphosphate <=> Adenine + 5-Phospho-alpha-D-ribose 1-diphosphate (R00190, EC 2.4.2.7). Catalysed by adenine phosphoribosyltransferase: LDH80_32000.
* Inosine => Hypoxanthine. Inosine + H2O <=> Hypoxanthine + D-Ribose (R01770, EC 3.2.2.2). Catalysed by inosine/uridine nucleosidase: LDH80_36210.
* Adenosine <=> AMP. ATP + Adenosine <=> ADP + AMP (R00185, EC 2.7.1.20). Catalysed by adenosine kinase: LDH80_18185, LDH80_09635, LDH80_28460.
* Adenosine <=> Adenine. Adenosine + Orthophosphate <=> Adenine + alpha-D-Ribose 1-phosphate (R01561, EC 2.4.2.1). Catalysed by purine-nucleoside phosphorylase: LDH80_15635; purine-nucleoside/S-methyl-5'-thioadenosine phosphorylase / adenosine deaminase: pgeF; purine/pyrimidine-nucleoside phosphorylase: LDH80_05520.
* Xanthine => Xanthosine 5'-phosphate. Xanthosine 5'-phosphate + Diphosphate <=> Xanthine + 5-Phospho-alpha-D-ribose 1-diphosphate (R02142, EC 2.4.2.8). Catalysed by hypoxanthine phosphoribosyltransferase: hpt.
* Xanthosine 5'-phosphate => Xanthosine. Xanthosine 5'-phosphate + H2O <=> Xanthosine + Orthophosphate (R02719, EC 3.1.3.5). Catalysed by 5'-nucleotidase: LDH80_18860; 5'-nucleotidase: LDH80_25260; 5'/3'-nucleotidase: LDH80_13715.
* Xanthosine <=> Xanthine. Xanthosine + Orthophosphate <=> Xanthine + alpha-D-Ribose 1-phosphate (R02297, EC 2.4.2.1). Catalysed by purine-nucleoside phosphorylase: LDH80_15635; purine/pyrimidine-nucleoside phosphorylase: LDH80_05520.
* Urea => HCO3- + Ammonia. Urea + 2 H2O <=> HCO3- + 2 Ammonia (R13420, EC 3.5.1.5). Catalysed by urease subunit alpha: LDH80_12630, LDH80_33345; urease subunit beta: LDH80_33340; urease subunit gamma: LDH80_33335; urease subunit gamma/beta: ureA (LDH80_12635).
* ADP => P1,P4-Bis(5'-adenosyl)tetraphosphate. ADP + ATP <=> Orthophosphate + P1,P4-Bis(5'-adenosyl)tetraphosphate (R00126, EC 2.7.7.53). Catalysed by ATP adenylyltransferase: LDH80_31915.
* ATP => 3',5'-Cyclic AMP. ATP <=> 3',5'-Cyclic AMP + Diphosphate (R00089, EC 4.6.1.1). Catalysed by adenylate cyclase: LDH80_15570.
* 3',5'-Cyclic AMP => AMP. 3',5'-Cyclic AMP + H2O <=> AMP (R00191, EC 3.1.4.53). Catalysed by 3',5'-cyclic-AMP phosphodiesterase: LDH80_08605.
* GMP => IMP. IMP + Ammonia + NADP+ <=> GMP + NADPH + H+ (R01134, EC 1.7.1.7). Catalysed by GMP reductase: LDH80_32235.
* Guanine => GMP. GMP + Diphosphate <=> Guanine + 5-Phospho-alpha-D-ribose 1-diphosphate (R01229, EC 2.4.2.8). Catalysed by hypoxanthine phosphoribosyltransferase: hpt.
* dGTP => dGMP. dGTP + H2O <=> dGMP + Diphosphate (R01855, EC 3.6.1.-). Catalysed by XTP/dITP diphosphohydrolase: rdgB (LDH80_25050).
* dGMP <=> Deoxyguanosine. dGMP + H2O <=> Deoxyguanosine + Orthophosphate (R01968, EC 3.1.3.5). Catalysed by 5'-nucleotidase: LDH80_18860; 5'-nucleotidase: LDH80_25260; 5'/3'-nucleotidase: LDH80_13715.
* dGMP <=> dGDP. ATP + dGMP <=> ADP + dGDP (R02090, EC 2.7.4.8). Catalysed by guanylate kinase: gmk.
* N6-Succino-2-amino-2'-deoxyadenylate => dZMP. N6-Succino-2-amino-2'-deoxyadenylate <=> dZMP + Fumarate (R12851, EC 4.3.2.2). Catalysed by adenylosuccinate lyase: purB.
* dZMP => dZDP. dZMP + ATP <=> dZDP + ADP (R12852, EC 2.7.4.8). Catalysed by guanylate kinase: gmk.
* dZDP => dZTP. dZDP + ATP <=> dZTP + ADP (R12853, EC 2.7.4.6). Catalysed by nucleoside-diphosphate kinase: ndk.
* Deoxyguanosine <=> Guanine. Deoxyguanosine + Orthophosphate <=> Guanine + 2-Deoxy-D-ribose 1-phosphate (R01969, EC 2.4.2.1). Catalysed by purine-nucleoside phosphorylase: LDH80_15635.
* dGTP => Deoxyguanosine. dGTP + H2O <=> Deoxyguanosine + Triphosphate (R01856, EC 3.1.5.1). Catalysed by dGTPase: LDH80_26920.
* GTP => Guanosine 3'-diphosphate 5'-triphosphate. ATP + GTP <=> AMP + Guanosine 3'-diphosphate 5'-triphosphate (R00429, EC 2.7.6.5). Catalysed by GTP diphosphokinase / guanosine-3',5'-bis(diphosphate) 3'-diphosphatase: LDH80_11330, LDH80_32005.
* Guanosine 3'-diphosphate 5'-triphosphate <=> Guanosine 3',5'-bis(diphosphate). Guanosine 3'-diphosphate 5'-triphosphate + H2O <=> Guanosine 3',5'-bis(diphosphate) + Orthophosphate (R03409, EC 3.6.1.11, 3.6.1.40). Catalysed by exopolyphosphatase / guanosine-5'-triphosphate,3'-diphosphate pyrophosphatase: LDH80_22520, LDH80_24060.
* Guanosine 3',5'-bis(diphosphate) <=> GDP. Guanosine 3',5'-bis(diphosphate) + H2O <=> GDP + Diphosphate (R00336, EC 3.1.7.2). Catalysed by GTP diphosphokinase / guanosine-3',5'-bis(diphosphate) 3'-diphosphatase: LDH80_11330, LDH80_32005.
* GTP => 3',5'-Cyclic GMP. GTP <=> 3',5'-Cyclic GMP + Diphosphate (R00434, EC 4.6.1.1). Catalysed by adenylate cyclase: LDH80_15570.
* IDP <=> ITP. ATP + IDP <=> ADP + ITP (R00722, EC 2.7.4.6). Catalysed by nucleoside-diphosphate kinase: ndk.
* ITP => IMP. ITP + H2O <=> IMP + Diphosphate (R00720, EC 3.6.1.66). Catalysed by XTP/dITP diphosphohydrolase: rdgB.
* XTP => Xanthosine 5'-phosphate. XTP + H2O <=> Xanthosine 5'-phosphate + Diphosphate (R02720, EC 3.6.1.66). Catalysed by XTP/dITP diphosphohydrolase: rdgB.
* dIDP <=> dITP. ATP + dIDP <=> ADP + dITP (R03530, EC 2.7.4.6). Catalysed by nucleoside-diphosphate kinase: ndk.
* dITP => 2'-Deoxyinosine 5'-phosphate. dITP + H2O <=> 2'-Deoxyinosine 5'-phosphate + Diphosphate (R03531, EC 3.6.1.66). Catalysed by XTP/dITP diphosphohydrolase: rdgB.
* 2',3'-Cyclic AMP => 3'-AMP. 2',3'-Cyclic AMP + H2O <=> 3'-AMP (R03537, EC 3.1.4.16). Catalysed by 2',3'-cyclic-nucleotide 2'-phosphodiesterase / 3'-nucleotidase: LDH80_29270.
* 3'-AMP => Adenosine. 3'-AMP + H2O <=> Adenosine + Orthophosphate (R01562, EC 3.1.3.6). Catalysed by 2',3'-cyclic-nucleotide 2'-phosphodiesterase / 3'-nucleotidase: LDH80_29270; 5'/3'-nucleotidase: LDH80_13715.
* 2',3'-Cyclic GMP => Guanosine 3'-phosphate. 2',3'-Cyclic GMP + H2O <=> Guanosine 3'-phosphate (R05135, EC 3.1.4.16). Catalysed by 2',3'-cyclic-nucleotide 2'-phosphodiesterase / 3'-nucleotidase: LDH80_29270.
* Guanosine 3'-phosphate => Guanosine. Guanosine 3'-phosphate + H2O <=> Guanosine + Orthophosphate (R02148, EC 3.1.3.6). Catalysed by 2',3'-cyclic-nucleotide 2'-phosphodiesterase / 3'-nucleotidase: LDH80_29270; 5'/3'-nucleotidase: LDH80_13715.
* Sulfate => Adenylyl sulfate. ATP + Sulfate <=> Diphosphate + Adenylyl sulfate (R00529, EC 2.7.7.4). Catalysed by sulfate adenylyltransferase subunit 1: LDH80_09750; sulfate adenylyltransferase subunit 2: cysD (LDH80_09745).
* Adenylyl sulfate => 3'-Phosphoadenylyl sulfate. ATP + Adenylyl sulfate <=> ADP + 3'-Phosphoadenylyl sulfate (R00509, EC 2.7.1.25). Catalysed by adenylylsulfate kinase: cysC (LDH80_09740).
* Adenylyl sulfate => P1,P4-Bis(5'-adenosyl)tetraphosphate. Adenylyl sulfate + ATP <=> Sulfate + P1,P4-Bis(5'-adenosyl)tetraphosphate (R01618, EC 2.7.7.53). Catalysed by ATP adenylyltransferase: LDH80_31915.

Modules complete in this genome:
* De novo purine biosynthesis, PRPP + glutamine => IMP (M00048)
* Adenine ribonucleotide biosynthesis, IMP => ADP,ATP (M00049)
* Guanine ribonucleotide biosynthesis, IMP => GDP,GTP (M00050)
* Deoxyribonucleotide biosynthesis, ADP/GDP/CDP/UDP => dATP/dGTP/dCTP/dUTP (M00053)
* PRPP biosynthesis, ribose-5P => PRPP (M00005)
* Purine degradation, xanthine => urea (M00546)
* Adenine ribonucleotide degradation, AMP => Urate (M00958)
